MapMan bin: Protein biosynthesis > ribosome biogenesis > small ribosomal subunit (SSU) > SSU proteome > component uS7
Species: Arabidopsis thaliana
Database: MapMan bin assignment (MapMan store resource 532)
Identifier: 17.1.3.1.8
Parent bin: Protein biosynthesis > ribosome biogenesis > small ribosomal subunit (SSU) > SSU proteome

Genes assigned to this bin (2):
- RPS5A (ribosomal protein 5A)
- RPS5B (ribosomal protein 5B)
